Organism: Lentilactobacillus sunkii DSM 19904. Proteins placed by automatic annotation (unreviewed entries).

Sub-pathway: D-glyceraldehyde 3-phosphate and glycerone phosphate from D-glucose
Step 2 of 4: glucose-6-phosphate isomerase (EC 5.3.1.9). Genes: pgi (FD17_GL002214, A0A0R1KQY7)
  alpha-D-glucose 6-phosphate = beta-D-fructose 6-phosphate [RHEA:11816]

Sub-pathway: D-glyceraldehyde 3-phosphate from glycerone phosphate
Step 1 of 1: triose-phosphate isomerase (EC 5.3.1.1). Genes: tpiA (FD17_GL000253, A0A0R1L2E8)
  D-glyceraldehyde 3-phosphate = dihydroxyacetone phosphate [RHEA:18585]

Sub-pathway: pyruvate from D-glyceraldehyde 3-phosphate
Step 2 of 5: phosphoglycerate kinase (EC 2.7.2.3). Genes: pgk (FD17_GL000254, A0A0R1L2C5)
  (2R)-3-phosphoglycerate + ATP = (2R)-3-phospho-glyceroyl phosphate + ADP [RHEA:14801]
Step 3 of 5: phosphoglycerate mutase (2,3-diphosphoglycerate-dependent) (EC 5.4.2.11); phosphoglycerate mutase (2,3-diphosphoglycerate-independent) (EC 5.4.2.12). Genes: gpmA (FD17_GL002171, A0A0R1KZG8), gpmA (FD17_GL000337, A0A0R1L3Q7)
  (2R)-2-phosphoglycerate = (2R)-3-phosphoglycerate [RHEA:15901]
Step 4 of 5: phosphopyruvate hydratase (EC 4.2.1.11). Genes: eno (FD17_GL000252, A0A0R1L2M6)
  (2R)-2-phosphoglycerate = phosphoenolpyruvate + H2O [RHEA:10164]
Step 5 of 5: pyruvate kinase (EC 2.7.1.40). Genes: FD17_GL000716 (A0A0R1KX57)
  pyruvate + ATP = phosphoenolpyruvate + ADP + H(+) [RHEA:18157]

Pathway: glycolysis (carbohydrate degradation) in Lentilactobacillus sunkii DSM 19904.
